Protoheme biosynthesis in Spirosoma pollinicola

Class: Porphyrin-containing compound metabolism. Proteins placed by automatic annotation (unreviewed entries).

Sub-pathway: protoheme from protoporphyrin-IX
Step 1 of 1: protoporphyrin ferrochelatase (EC 4.98.1.1); coproporphyrin ferrochelatase (EC 4.99.1.9). Genes: hemH (CWM47_02360, A0A2K8ZBC2)
  heme b + 2 H(+) = protoporphyrin IX + Fe(2+) [RHEA:22584]
  Fe-coproporphyrin III + 2 H(+) = coproporphyrin III + Fe(2+) [RHEA:49572]
